Organism: Paracoccus haematequi. Proteins placed by automatic annotation (unreviewed entries).

Member: enoyl-[acyl-carrier-protein] reductase (NADH) (EC 1.3.1.9). Genes: fabI_1 (PARHAE_02820, A0A447IQ31), fabI_2 (PARHAE_02899, A0A447IQA9)
  a 2,3-saturated acyl-[ACP] + NAD(+) = a (2E)-enoyl-[ACP] + NADH + H(+) [RHEA:10240]
Member: beta-ketoacyl-[acyl-carrier-protein] synthase III (EC 2.3.1.180). Genes: fabH (PARHAE_01198, A0A3S4CXL0)
  malonyl-[ACP] + acetyl-CoA + H(+) = 3-oxobutanoyl-[ACP] + CO2 + CoA [RHEA:12080]
Member: 3-hydroxyacyl-[acyl-carrier-protein] dehydratase (EC 4.2.1.59). Genes: fabA (PARHAE_02822, A0A3S4ET61)
  a (3R)-hydroxyacyl-[ACP] = a (2E)-enoyl-[ACP] + H2O [RHEA:13097]
Member: 3-oxoacyl-[acyl-carrier-protein] reductase (EC 1.1.1.100). Genes: fabG_1 (PARHAE_00590, A0A447IIZ2)
  a (3R)-hydroxyacyl-[ACP] + NADP(+) = a 3-oxoacyl-[ACP] + NADPH + H(+) [RHEA:17397]
Member: beta-ketoacyl-[acyl-carrier-protein] synthase I (EC 2.3.1.41); beta-ketoacyl-[acyl-carrier-protein] synthase II (EC 2.3.1.179). Genes: fabF_1 (PARHAE_02175, A0A3S4DWJ9)
  a fatty acyl-[ACP] + malonyl-[ACP] + H(+) = a 3-oxoacyl-[ACP] + holo-[ACP] + CO2 [RHEA:22836]
  (9Z)-hexadecenoyl-[ACP] + malonyl-[ACP] + H(+) = 3-oxo-(11Z)-octadecenoyl-[ACP] + holo-[ACP] + CO2 [RHEA:55040]
Other members. Genes: acpP_1 (PARHAE_00589, A0A3S4EQA6), accB (PARHAE_03513, A0A447IS16)

Pathway: fatty acid biosynthesis (lipid metabolism) in Paracoccus haematequi.
